Organism: Blautia wexlerae. Proteins placed by automatic annotation (unreviewed entries).

Sub-pathway: L-threonine from L-aspartate
Step 1 of 5: aspartate kinase (EC 2.7.2.4). Genes: yclM (BWLFYP14_01530, A0A564WQF2), lysC (BWLFYP14_03587, A0A564WY96)
  L-aspartate + ATP = 4-phospho-L-aspartate + ADP [RHEA:23776]
Step 3 of 5: homoserine dehydrogenase (EC 1.1.1.3). Genes: hom_2 (BWLFYP14_03586, A0A174MTI8), hom_1 (BWLFYP14_03038, A0A564WWN5)
  L-homoserine + NADP(+) = L-aspartate 4-semialdehyde + NADPH + H(+) [RHEA:15761]

Pathway: L-threonine biosynthesis (amino-acid biosynthesis) in Blautia wexlerae.
